MapMan bin: RNA processing > spliceosome-mediated pre-mRNA splicing > U2-type major spliceosome > U5 snRNP  complex
Species: Solanum tuberosum
Database: MapMan bin assignment (Mercator4 v7, UniTato)
Identifier: 15.1.1.4
Parent bin: RNA processing > spliceosome-mediated pre-mRNA splicing > U2-type major spliceosome
Child terms with annotated genes: RNA processing > spliceosome-mediated pre-mRNA splicing > U2-type major spliceosome > U5 snRNP  complex > component *(YLS8) (2); RNA processing > spliceosome-mediated pre-mRNA splicing > U2-type major spliceosome > U5 snRNP  complex > component *(PRPF6/PRP1/STA1) (1); RNA processing > spliceosome-mediated pre-mRNA splicing > U2-type major spliceosome > U5 snRNP  complex > component *(DROL1) (1)

RNA processing > spliceosome-mediated pre-mRNA splicing > U2-type major spliceosome > U5 snRNP  complex > component *(YLS8) (2):
- Soltu.DM.04G005700
- Soltu.DM.02G001460

RNA processing > spliceosome-mediated pre-mRNA splicing > U2-type major spliceosome > U5 snRNP  complex > component *(PRPF6/PRP1/STA1) (1):
Soltu.DM.07G019660

RNA processing > spliceosome-mediated pre-mRNA splicing > U2-type major spliceosome > U5 snRNP  complex > component *(DROL1) (1):
- Soltu.DM.06G033940
